Organism: Pseudomonas fluorescens SBW25
Source: PFLU216595Cyc 22.5 (computationally predicted pathway/genome database)

Reaction steps:
1. 5-phospho-α-D-ribose 1-diphosphate + uracil => diphosphate + UMP (EC 2.4.2.9)
   enzyme: uracil phosphoribosyltransferase, encoded by PFLU_RS04485
   enzyme: bifunctional pyr operon transcriptional regulator/uracil phosphoribosyltransferase, encoded by PFLU_RS28340
2. ATP + UMP => ADP + UDP (EC 2.7.4.22, 2.7.4.14)
   enzyme: cytidylate kinase, encoded by PFLU_RS08110
   enzyme: UMP kinase, encoded by PFLU_RS06285
3. UDP + ATP => UTP + ADP (EC 2.7.4.6)
   enzyme: nucleoside-diphosphate kinase, encoded by PFLU_RS24820
4. ATP + UTP + L-glutamine + H2O => 2 H+ + ADP + phosphate + CTP + L-glutamate (EC 6.3.4.2)
   enzyme: CTP synthetase, encoded by pyrG (PFLU_RS06365)

Genes (6): PFLU_RS04485, PFLU_RS28340, PFLU_RS08110, PFLU_RS06285, PFLU_RS24820, pyrG

Pathway name: superpathway of pyrimidine nucleobases salvage

Identifier: PWY-7208
Pathway class: Pyrimidine Nucleotide Salvage
Sub-pathways: pyrimidine nucleobases salvage I; UTP and CTP de novo biosynthesis
Evidence: computational
